L-proline biosynthesis in Streptomyces cupreus

Class: Amino-acid biosynthesis. Proteins placed by automatic annotation (unreviewed entries).

Sub-pathway: L-glutamate 5-semialdehyde from L-glutamate
Step 1 of 2: glutamate 5-kinase (EC 2.7.2.11). Genes: proB (H4N64_27355, A0A7X1J6R4), proB (H4N64_04820, A0A7X1M7S6)
  L-glutamate + ATP = L-glutamyl 5-phosphate + ADP [RHEA:14877]
Step 2 of 2: glutamate-5-semialdehyde dehydrogenase (EC 1.2.1.41). Genes: proA (H4N64_04810, A0A7X1IZR0), proA (H4N64_27345, A0A7X1J6R2)
  L-glutamate 5-semialdehyde + phosphate + NADP(+) = L-glutamyl 5-phosphate + NADPH + H(+) [RHEA:19541]

Sub-pathway: L-proline from L-glutamate 5-semialdehyde
Step 1 of 1: pyrroline-5-carboxylate reductase (EC 1.5.1.2). Genes: proC (H4N64_42880, A0A7X1JCB1)
  L-proline + NAD(+) = (S)-1-pyrroline-5-carboxylate + NADH + 2 H(+) [RHEA:14105]
  L-proline + NADP(+) = (S)-1-pyrroline-5-carboxylate + NADPH + 2 H(+) [RHEA:14109]

Not placed at a step:
Other members. Genes: rocD (H4N64_07170, A0A7X1M7Q4), rocD (H4N64_13720, A0A7X1MBI2)
